A KEGG organism pathway
Organism: Salegentibacter sp. T436 (Prokaryotes > Bacteria > Bacteroidota > Salegentibacter)
Genes are placed on KEGG's reference pathway by orthology. The organism may not use every step.
Only part of this genome's gene assignments is listed here.

Reactions
3-Hydroxy-3-(4-methylpent-3-en-1-yl)glutaryl-CoA => 7-Methyl-3-oxo-6-octenoyl-CoA. 3-Hydroxy-3-(4-methylpent-3-en-1-yl)glutaryl-CoA <=> 7-Methyl-3-oxo-6-octenoyl-CoA + Acetate (R08090, EC 4.1.3.4). Catalysed by hydroxymethylglutaryl-CoA lyase: AO058_16830.
7-Methyl-3-oxo-6-octenoyl-CoA => 5-Methylhex-4-enoyl-CoA. 7-Methyl-3-oxo-6-octenoyl-CoA + CoA <=> 5-Methylhex-4-enoyl-CoA + Acetyl-CoA (R08091, EC 2.3.1.16). Catalysed by acetyl-CoA acyltransferase: AO058_14760.
5-Methyl-3-oxo-4-hexenoyl-CoA => 3-Methylcrotonyl-CoA. 5-Methyl-3-oxo-4-hexenoyl-CoA + CoA <=> 3-Methylcrotonyl-CoA + Acetyl-CoA (R08095, EC 2.3.1.16). Catalysed by acetyl-CoA acyltransferase: AO058_14760.

Name of this pathway: Pinene, camphor and geraniol degradation - Salegentibacter sp. T436
KEGG pathway salt00907
Class: Metabolism > Metabolism of terpenoids and polyketides
